Organism: Homo sapiens
Evidence: text mining, prediction, high-throughput screens or automatic expansion of pathway diagrams; not curated as such by hand

Text-mined or predicted regulation:
RPS6KA3 (Ribosomal protein S6 kinase alpha-3) acts on [this gene product] [NetworKIN; PMID 17570479]
Transcription factors without a cited paper, each regulates transcription of [this gene product]: AHR, ASCL1, EOMES, MAFB, NME2, PAX8, POU4F2, PROX1, SATB1, SMAD4, SOX2, TWIST1, XBP1 [ReMap, DoRothEA confidence D]; CTCF [PAZAR, ReMap, DoRothEA confidence B]; EGR1, FOXA1, GATA2, GATA3, HNF4A, PRDM14, RUNX1, STAT1, TFAP2C, TP53, ZNF263 [PAZAR, DoRothEA confidence D]; MITF [ARACNe-GTEx, PAZAR, DoRothEA confidence D]; PDX1 [JASPAR, ReMap, DoRothEA confidence C]
Phosphorylation at Ser618 by RPS6KA3 [KEA; PMID 17570479]

Target: DYNC1I1
Identifier: O14576
Protein name: Cytoplasmic dynein 1 intermediate chain 1